Pathway: Amino sugar and nucleotide sugar metabolism - Lactococcus garvieae Lg2
KEGG pathway lgv00520
Organism: Lactococcus garvieae Lg2 (Prokaryotes > Bacteria > Bacilli > Lactococcus)
Projected from a reference pathway through KEGG orthologs, so not all of it need apply to this organism.
Class: Metabolism > Glycan biosynthesis and metabolism

UDP-MurNAc biosynthesis, Fru-6P => UDP-MurNAc (module M00995, complete in this genome):
1. D-Fructose 6-phosphate => D-Glucosamine 6-phosphate. L-Glutamine + D-Fructose 6-phosphate <=> L-Glutamate + D-Glucosamine 6-phosphate (R00768, EC 2.6.1.16). Catalysed by glutamine---fructose-6-phosphate transaminase (isomerizing): LCGL_1018.
2. D-Glucosamine 6-phosphate <=> alpha-D-Glucosamine 1-phosphate. alpha-D-Glucosamine 1-phosphate <=> D-Glucosamine 6-phosphate (R02060, EC 5.4.2.10). Catalysed by phosphoglucosamine mutase: LCGL_0306.
3. alpha-D-Glucosamine 1-phosphate => N-Acetyl-alpha-D-glucosamine 1-phosphate. Acetyl-CoA + alpha-D-Glucosamine 1-phosphate <=> CoA + N-Acetyl-alpha-D-glucosamine 1-phosphate (R05332, EC 2.3.1.157). Catalysed by bifunctional UDP-N-acetylglucosamine pyrophosphorylase / glucosamine-1-phosphate N-acetyltransferase: LCGL_1645.
4. N-Acetyl-alpha-D-glucosamine 1-phosphate => UDP-N-acetyl-alpha-D-glucosamine. UTP + N-Acetyl-alpha-D-glucosamine 1-phosphate <=> Diphosphate + UDP-N-acetyl-alpha-D-glucosamine (R00416, EC 2.7.7.23). Catalysed by bifunctional UDP-N-acetylglucosamine pyrophosphorylase / glucosamine-1-phosphate N-acetyltransferase: LCGL_1645.
5. UDP-N-acetyl-alpha-D-glucosamine => UDP-N-acetyl-3-(1-carboxyvinyl)-D-glucosamine. Phosphoenolpyruvate + UDP-N-acetyl-alpha-D-glucosamine <=> UDP-N-acetyl-3-(1-carboxyvinyl)-D-glucosamine + Orthophosphate (R00660, EC 2.5.1.7). Catalysed by UDP-N-acetylglucosamine 1-carboxyvinyltransferase: LCGL_0338, LCGL_1774.
6. UDP-N-acetyl-3-(1-carboxyvinyl)-D-glucosamine => UDP-N-acetylmuramate. UDP-N-acetylmuramate + NAD+ <=> UDP-N-acetyl-3-(1-carboxyvinyl)-D-glucosamine + NADH + H+ (R03191, EC 1.3.1.98). Catalysed by UDP-N-acetylmuramate dehydrogenase: LCGL_0867. Alternatively: UDP-N-acetylmuramate + NADP+ <=> UDP-N-acetyl-3-(1-carboxyvinyl)-D-glucosamine + NADPH + H+ (R03192, EC 1.3.1.98). Catalysed by UDP-N-acetylmuramate dehydrogenase: LCGL_0867.

UDP-Glc biosynthesis, Glc => UDP-Glc (module M00549, complete in this genome):
1. alpha-D-Glucose => alpha-D-Glucose 6-phosphate. ATP + alpha-D-Glucose <=> ADP + alpha-D-Glucose 6-phosphate (R01786, EC 2.7.1.2). Catalysed by glucokinase: LCGL_1758.
2. alpha-D-Glucose 6-phosphate <=> D-Glucose 1-phosphate. D-Glucose 1-phosphate <=> alpha-D-Glucose 6-phosphate (R00959, EC 5.4.2.2). Catalysed by phosphoglucomutase: LCGL_1596.
3. D-Glucose 1-phosphate <=> UDP-glucose. UTP + D-Glucose 1-phosphate <=> Diphosphate + UDP-glucose (R00289, EC 2.7.7.9). Catalysed by UTP--glucose-1-phosphate uridylyltransferase: LCGL_1352.

UDP-Gal biosynthesis, Gal => UDP-Gal (module M00554, complete in this genome):
1. alpha-D-Galactose => alpha-D-Galactose 1-phosphate. ATP + alpha-D-Galactose <=> ADP + alpha-D-Galactose 1-phosphate (R01092, EC 2.7.1.6). Catalysed by galactokinase: LCGL_1719.
2. alpha-D-Galactose 1-phosphate <=> UDP-alpha-D-galactose. UDP-glucose + alpha-D-Galactose 1-phosphate <=> D-Glucose 1-phosphate + UDP-alpha-D-galactose (R00955, EC 2.7.7.12). Catalysed by UDPglucose--hexose-1-phosphate uridylyltransferase: LCGL_1718.

UDP-Galf biosynthesis, UDP-Glc => UDP-Galf (module M01004, complete in this genome):
1. UDP-glucose <=> UDP-alpha-D-galactose (R00291, EC 5.1.3.2). Catalysed by UDP-glucose 4-epimerase: LCGL_1717.
2. UDP-alpha-D-galactose <=> UDP-alpha-D-galactofuranose (R00505, EC 5.4.99.9). Catalysed by UDP-galactopyranose mutase: LCGL_0129.

Further reactions:
* UDP-glucose => UDP-glucuronate. UDP-glucose + H2O + 2 NAD+ <=> UDP-glucuronate + 2 NADH + 2 H+ (R00286, EC 1.1.1.22). Catalysed by UDPglucose 6-dehydrogenase: LCGL_0444.
* D-Fructose 6-phosphate <=> D-Mannose 6-phosphate. D-Mannose 6-phosphate <=> D-Fructose 6-phosphate (R00772, EC 5.3.1.8). Catalysed by mannose-6-phosphate isomerase: LCGL_0690.
* D-Glucosamine 6-phosphate => D-Fructose 6-phosphate. D-Glucosamine 6-phosphate + H2O <=> D-Fructose 6-phosphate + Ammonia (R00765, EC 3.5.99.6). Catalysed by glucosamine-6-phosphate deaminase: LCGL_1251.
* UDP-N-acetyl-alpha-D-glucosamine <=> UDP-N-acetyl-D-mannosamine (R00420, EC 5.1.3.14). Catalysed by UDP-N-acetylglucosamine 2-epimerase (non-hydrolysing): LCGL_1571.
* Chitin => N-Acetyl-D-glucosamine. Chitin + H2O <=> N-Acetyl-D-glucosamine + Chitin (R01206, EC 3.2.1.14). Catalysed by chitinase: LCGL_1044.
* N-Acetyl-D-mannosamine 6-phosphate <=> N-Acetyl-D-glucosamine 6-phosphate. N-Acetyl-D-glucosamine 6-phosphate <=> N-Acetyl-D-mannosamine 6-phosphate (R02087, EC 5.1.3.9). Catalysed by N-acylglucosamine-6-phosphate 2-epimerase: LCGL_1602.
* N-Acetyl-D-glucosamine 6-phosphate => D-Glucosamine 6-phosphate. N-Acetyl-D-glucosamine 6-phosphate + H2O <=> D-Glucosamine 6-phosphate + Acetate (R02059, EC 3.5.1.25). Catalysed by N-acetylglucosamine-6-phosphate deacetylase: LCGL_1338, LCGL_1492.
* N-Acetyl-D-glucosamine => N-Acetyl-D-glucosamine 6-phosphate. Protein N(pi)-phospho-L-histidine + N-Acetyl-D-glucosamine <=> Protein histidine + N-Acetyl-D-glucosamine 6-phosphate (R05199, EC 2.7.1.193). Catalysed by sugar PTS system EIIA component: LCGL_1195; N-acetylglucosamine PTS system EIICBA or EIICB component: LCGL_1046.
* Chitin => Chitobiose. Chitin + H2O <=> Chitobiose + Chitin (R02334, EC 3.2.1.14). Catalysed by chitinase: LCGL_1044.
* Chitobiose => N-Acetyl-D-glucosamine. Chitobiose + H2O <=> 2 N-Acetyl-D-glucosamine (R00022, EC 3.2.1.52). Catalysed by hexosaminidase: LCGL_1520.
* N-Acetylmuramic acid 6-phosphate <=> N-Acetyl-D-glucosamine 6-phosphate. (R)-Lactate + N-Acetyl-D-glucosamine 6-phosphate <=> N-Acetylmuramic acid 6-phosphate + H2O (R08555, EC 4.2.1.126). Catalysed by N-acetylmuramic acid 6-phosphate etherase: LCGL_0577.
* N-Acetylmuramate => N-Acetylmuramic acid 6-phosphate. N-Acetylmuramate + Protein N(pi)-phospho-L-histidine <=> N-Acetylmuramic acid 6-phosphate + Protein histidine (R08559, EC 2.7.1.192). Catalysed by sugar PTS system EIIA component: LCGL_1195.
* alpha-D-Glucose 6-phosphate <=> beta-D-Fructose 6-phosphate (R02740, EC 5.3.1.9). Catalysed by glucose-6-phosphate isomerase: LCGL_1887.
* alpha-D-Glucose 6-phosphate <=> D-Fructose 6-phosphate (R13199, EC 5.3.1.9). Catalysed by glucose-6-phosphate isomerase: LCGL_1887.
* D-Glucose 1-phosphate <=> ADP-glucose. ATP + D-Glucose 1-phosphate <=> Diphosphate + ADP-glucose (R00948, EC 2.7.7.27). Catalysed by glucose-1-phosphate adenylyltransferase: LCGL_1475, LCGL_1476.
* D-Glucose 1-phosphate => dTDP-glucose. dTTP + D-Glucose 1-phosphate <=> Diphosphate + dTDP-glucose (R02328, EC 2.7.7.24). Catalysed by glucose-1-phosphate thymidylyltransferase: LCGL_0109.
* UDP-L-arabinose <=> UDP-L-arabinofuranose (R09009, EC 5.4.99.9). Catalysed by UDP-galactopyranose mutase: LCGL_0129.
* D-Mannose => D-Mannose 6-phosphate. Protein N(pi)-phospho-L-histidine + D-Mannose <=> Protein histidine + D-Mannose 6-phosphate (R02630, EC 2.7.1.191). Catalysed by mannose PTS system EIIAB component: LCGL_0505; mannose PTS system EIIC component: LCGL_0504; mannose PTS system EIID component: LCGL_0503.
* D-Glucose => alpha-D-Glucose 6-phosphate. Protein N(pi)-phospho-L-histidine + D-Glucose <=> Protein histidine + alpha-D-Glucose 6-phosphate (R02738, EC 2.7.1.199). Catalysed by sugar PTS system EIIA component: LCGL_1195; maltose/glucose PTS system EIICB component: LCGL_0622.
* N-Acetyl-D-galactosamine => N-Acetyl-D-galactosamine 6-phosphate. N-Acetyl-D-galactosamine + Protein N(pi)-phospho-L-histidine <=> N-Acetyl-D-galactosamine 6-phosphate + Protein histidine (R08366, EC 2.7.1.-). Catalysed by N-acetylgalactosamine PTS system EIIA component: LCGL_1491; N-acetylgalactosamine PTS system EIIB component: LCGL_1489; N-acetylgalactosamine PTS system EIIC component: LCGL_1488; N-acetylgalactosamine PTS system EIID component: LCGL_1487.
* D-Galactosamine => D-Galactosamine 6-phosphate. D-Galactosamine + Protein N(pi)-phospho-L-histidine <=> D-Galactosamine 6-phosphate + Protein histidine (R08367, EC 2.7.1.-). Catalysed by N-acetylgalactosamine PTS system EIIA component: LCGL_1491.

Modules complete in this genome:
* UDP-Glc biosynthesis, Glc => UDP-Glc (M00549)
* UDP-Gal biosynthesis, Gal => UDP-Gal (M00554)
* UDP-GlcNAc biosynthesis, prokaryotes, Fru-6P => UDP-GlcNAc (M00909)
* UDP-MurNAc biosynthesis, Fru-6P => UDP-MurNAc (M00995)
* UDP-Galf biosynthesis, UDP-Glc => UDP-Galf (M01004)
